IMPA2
Organism: Homo sapiens
Evidence: text mining, prediction, high-throughput screens or automatic expansion of pathway diagrams; not curated as such by hand
Identifier: O14732
Protein name: Inositol monophosphatase 2

Text-mined or predicted regulation:
Transcription factors without a cited paper, each regulates transcription of IMPA2: CEBPA [ARACNe-GTEx, PAZAR, ReMap, DoRothEA confidence B]; CEBPD, HBP1, HNF4G, KMT2A, SOX13, TBP, THAP1 [ReMap, DoRothEA confidence D]; CTCF, E2F4, EGR1, ESR1, FOS, FOXP1, HNF4A, SPI1, STAT1, TAL1, TFAP2C [PAZAR, DoRothEA confidence D]; E2F1 [ARACNe-GTEx, PAZAR, DoRothEA confidence D]; NR2F6 [ARACNe-GTEx, ReMap, DoRothEA confidence C]; TFAP2A [RegNetwork, TRED, DoRothEA confidence D]